Amino acid metabolism > degradation > gamma-aminobutyrate (GABA) > gamma-hydroxybutyrate formation > bifunctional gamma-hydroxybutyrate dehydrogenase and glyoxylate reductase
Medicago truncatula, MapMan bin assignment (PLAZA 5.0)

Identifier: 4.2.2.3.1
Parent bin: Amino acid metabolism > degradation > gamma-aminobutyrate (GABA) > gamma-hydroxybutyrate formation

Genes assigned to this bin (2):
- Medtr2g099910
- Medtr8g028120
